L-proline biosynthesis in Eubacterium oxidoreducens

Class: Amino-acid biosynthesis. Proteins placed by automatic annotation (unreviewed entries).

Sub-pathway: L-glutamate 5-semialdehyde from L-glutamate
Step 1 of 2: glutamate 5-kinase (EC 2.7.2.11). Genes: proB (SAMN02910417_00744, A0A1G6AMZ3)
  L-glutamate + ATP = L-glutamyl 5-phosphate + ADP [RHEA:14877]
Step 2 of 2: glutamate-5-semialdehyde dehydrogenase (EC 1.2.1.41). Genes: proA (SAMN02910417_00357, A0A1G6ABK2)
  L-glutamate 5-semialdehyde + phosphate + NADP(+) = L-glutamyl 5-phosphate + NADPH + H(+) [RHEA:19541]

Sub-pathway: L-proline from L-glutamate 5-semialdehyde
Step 1 of 1: pyrroline-5-carboxylate reductase (EC 1.5.1.2). Genes: proC (SAMN02910417_01300, A0A1G6BAV6)
  L-proline + NAD(+) = (S)-1-pyrroline-5-carboxylate + NADH + 2 H(+) [RHEA:14105]
  L-proline + NADP(+) = (S)-1-pyrroline-5-carboxylate + NADPH + 2 H(+) [RHEA:14109]
